Citric acid cycle in Staphylococcus cohnii hu 01
Subsystem of AGORA2 Staphylococcus cohnii hu 01, a genome-scale metabolic model of Staphylococcus cohnii hu 01, version 2.01. It holds 25 reactions and 23 genes.

1. aconitase (half-reaction A, Citrate hydro-lyase) (ACONTa), EC 4.2.1.3
   Citrate <-> cis-Aconitate + H2O  (cytosol)
   Genes: g.213837.CDS.2858 and g.213837.CDS.2858

2. aconitase (half-reaction B, Isocitrate hydro-lyase) (ACONTb), EC 4.2.1.3
   cis-Aconitate + H2O <-> Isocitrate  (cytosol)
   Genes: g.213837.CDS.2858 and g.213837.CDS.2858

3. Isocitrate lyase (ICL), EC 4.1.3.1
   Isocitrate -> glyoxylate + Succinate  (cytosol)
   Genes: g.213837.CDS.1560

4. succinate dehydrogenase (SUCD1), EC 1.3.5.2
   FAD + Succinate <-> FADH2 + Fumarate  (cytosol)
   Genes: g.213837.CDS.5638 and g.213837.CDS.5210 and g.213837.CDS.5487

5. fumarate reductase (FRD2), EC 1.3.99.1
   Fumarate + Menaquinol 8 -> Menaquinone 8 + Succinate  (cytosol)
   Genes: g.213837.CDS.5210 or unknown genes and g.213837.CDS.5487 and unknown gene) or (g.213837.CDS.5210 and g.213837.CDS.5638)

6. Malate dehydrogenase (menaquinone 8 as acceptor) (MDH3), EC 1.1.5.4
   L-malate + Menaquinone 8 -> Menaquinol 8 + Oxaloacetate  (cytosol)
   Genes: g.213837.CDS.1689

7. Malate Dehydrogenase (MDH), EC 1.1.1.299, 1.1.1.37
   L-malate + NAD+ <-> H+ + NADH + Oxaloacetate  (cytosol)
   Genes: g.213837.CDS.5003 or g.213837.CDS.5003

8. ITP oxaloacetate carboxy lyase adding ITP phosphoenolpyruvate forming, irreversible (OAACLi)
   ITP(3-) + Oxaloacetate -> CO2 + IDP(3-) + Phosphoenolpyruvate  (cytosol)
   Genes: g.213837.CDS.4338

9. Oxaloacetate synthase, reversible (OAASr), EC 2.3.3.1, 2.3.3.3, 4.1.3.7
   Citrate + CoA + H+ <-> Acetyl-CoA + H2O + Oxaloacetate  (cytosol)
   Genes: g.213837.CDS.5616 or g.213837.CDS.4257

10. phosphoenolpyruvate carboxykinase (PPCK), EC 4.1.1.49
   ATP + Oxaloacetate -> ADP + CO2 + Phosphoenolpyruvate  (cytosol)
   Genes: g.213837.CDS.1092

11. succinate dehydrogenase (irreversible) (SUCDi), EC 1.3.5.2
   Ubiquinone-8 + Succinate -> Fumarate + Ubiquinol-8  (cytosol)
   Genes: g.213837.CDS.5210 or unknown genes and g.213837.CDS.5487 and unknown genes or (g.213837.CDS.5210 and g.213837.CDS.5638)

12. fumarate reductase (FRD3), EC 1.3.99.1
   2-Demethylmenaquinol 8 + Fumarate -> 2-Demethylmenaquinone 8 + Succinate  (cytosol)
   Genes: g.213837.CDS.5210 or unknown genes and g.213837.CDS.5487 and unknown gene) or (g.213837.CDS.5638 and g.213837.CDS.5210)

13. succinyl-CoA synthetase (ADP-forming) (SUCOAS), EC 6.2.1.5
   ATP + CoA + Succinate <-> ADP + phosphate + Succinyl-CoA  (cytosol)
   Genes: g.213837.CDS.4058 and g.213837.CDS.4457

14. 2-oxoglutarate synthase (rev) (OOR2r), EC 1.2.7.3
   CO2 + Reduced ferredoxin + Succinyl-CoA <-> 2-Oxoglutarate + CoA + Oxidized ferredoxin + H+  (cytosol)
   Genes: g.213837.CDS.4027 or g.213837.CDS.4055

15. 2-oxoglutarate dehydrogenase (r0163c), EC 1.2.4.2
   2-Oxoglutarate + H+ + Thiamine diphosphate -> 3-Carboxy-1-hydroxypropyl-ThPP + CO2  (cytosol)
   Genes: g.213837.CDS.5080

16. 3-Carboxy-1-hydroxypropyl-ThPP:lipoamide (3CARLPDH), EC 1.2.4.2
   3-Carboxy-1-hydroxypropyl-ThPP + lipoamide <-> S-Succinyldihydrolipoamide + Thiamine diphosphate  (cytosol)
   Genes: g.213837.CDS.5080

17. succinyl-CoA:enzyme N6-(dihydrolipoyl)lysine S-succinyltransferase, irreversible (r0556ci)
   dihydrolipoamide + Succinyl-CoA -> S-Succinyldihydrolipoamide + CoA  (cytosol)
   Genes: g.213837.CDS.5125

18. fumarate reductase (FRD7), EC 1.3.99.1
   Fumarate + Ubiquinol-8 -> Ubiquinone-8 + Succinate  (cytosol)

19. Fumarase (FUM), EC 4.2.1.2
   Fumarate + H2O <-> L-malate  (cytosol)
   Genes: g.213837.CDS.246 or g.213837.CDS.2804

20. (S)-Malate:FAD oxidoreductase, irreversible (MALFADOi)
   FAD + L-malate -> FADH2 + Oxaloacetate  (cytosol)
   Genes: g.213837.CDS.1689

21. Malate dehydrogenase (ubiquinone 8 as acceptor) (MDH2), EC 1.1.5.4
   L-malate + Ubiquinone-8 -> Oxaloacetate + Ubiquinol-8  (cytosol)
   Genes: g.213837.CDS.1689

22. malic enzyme (NAD) (ME1), EC 1.1.1.38
   L-malate + NAD+ -> CO2 + NADH + Pyruvate  (cytosol)
   Genes: g.213837.CDS.2805 or g.213837.CDS.1524

23. pyruvate carboxylase (PC), EC 6.4.1.1
   ATP + Bicarbonate + Pyruvate -> ADP + H+ + Oxaloacetate + phosphate  (cytosol)
   Genes: g.213837.CDS.4674

24. Citrate Lyase (CITL), EC 4.1.3.6
   Citrate -> Acetate + Oxaloacetate  (cytosol)
   Genes: g.213837.CDS.958

25. succinate dehyrdogenase (SUCD4), EC 1.3.99.1
   FADH2 + Ubiquinone-8 <-> FAD + Ubiquinol-8  (cytosol)
   Genes: (g.213837.CDS.5210 and g.213837.CDS.5638) or g.213837.CDS.5487